Organism: Punica granatum
Source: MapMan bin assignment (PLAZA 5.0)

Genes assigned to this bin (1):
- PGR102G1803

MapMan bin: Cytoskeleton organisation > microfilament network > actin polymerisation > SCAR/WAVE ARP2/3-activating complex > component BRK1
Identifier: 20.2.2.2.3
Parent bin: Cytoskeleton organisation > microfilament network > actin polymerisation > SCAR/WAVE ARP2/3-activating complex
